Organism: Vibrio palustris. Proteins placed by automatic annotation (unreviewed entries).

Member: galactokinase (EC 2.7.1.6). Genes: galK (VPAL9027_00908, A0A1R4B236)
  alpha-D-galactose + ATP = alpha-D-galactose 1-phosphate + ADP + H(+) [RHEA:13553]
Member: UDP-glucose--hexose-1-phosphate uridylyltransferase (EC 2.7.7.12). Genes: galT (VPAL9027_00907, A0A1R4B214)
  alpha-D-galactose 1-phosphate + UDP-alpha-D-glucose = alpha-D-glucose 1-phosphate + UDP-alpha-D-galactose [RHEA:13989]
Member: UDP-glucose 4-epimerase (EC 5.1.3.2). Genes: galE (VPAL9027_02635, A0A1R4B6U1)
  UDP-alpha-D-glucose = UDP-alpha-D-galactose [RHEA:22168]

Pathway: galactose metabolism (carbohydrate metabolism) in Vibrio palustris.
